A KEGG organism pathway
Organism: Marinitoga aeolica (Prokaryotes > Bacteria > Thermotogota > Marinitoga)
The steps and any description are KEGG's general ones. This genome's genes are matched to them by orthology.
Only part of this genome's gene assignments is listed here.

Genes:
* mnmA (JRV97_02465): tRNA-uridine 2-sulfurtransferase [K00566; EC 2.8.1.13]
* thiI (JRV97_08675): tRNA uracil 4-sulfurtransferase [K03151; EC 2.8.1.4]
* thiS (JRV97_03780): sulfur carrier protein [K03154]
* moaC (JRV97_07900): cyclic pyranopterin monophosphate synthase [K03637; EC 4.6.1.17]
* moaA (JRV97_07905): GTP 3',8-cyclase [K03639; EC 4.1.99.22]

Name of this pathway: Sulfur relay system - Marinitoga aeolica
KEGG pathway maeo04122
Class: Genetic Information Processing > Folding, sorting and degradation
